DNA damage response > homologous recombination repair (HR) > BRCC DNA-damage response complex > component NBA1
Pisum sativum, MapMan bin assignment (PLAZA 5.0)

Identifier: 14.3.2.5
Parent bin: DNA damage response > homologous recombination repair (HR) > BRCC DNA-damage response complex

Genes assigned to this bin (2):
- Psat5g106840
- Psat5g036560
